Exopolysaccharide biosynthesis - Arsenicicoccus sp. oral taxon 190
KEGG pathway ars00543
Organism: Arsenicicoccus sp. oral taxon 190 (Prokaryotes > Bacteria > Actinomycetota > Arsenicicoccus)
The steps and any description are KEGG's general ones. This genome's genes are matched to them by orthology.
Class: Metabolism > Glycan biosynthesis and metabolism

## Genes
* ADJ73_02960: hypothetical protein [K03208]
* ADJ73_02970: acetyltransferase [K03818; EC 2.3.1.-]
* ADJ73_15800: UDP-N-acetylmuramyl pentapeptide phosphotransferase [K02851; EC 2.7.8.33, 2.7.8.35]
* ADJ73_03095: serine acetyltransferase [K00640; EC 2.3.1.30]
* ADJ73_10850: hypothetical protein [K00640; EC 2.3.1.30]
